# Valine, leucine and isoleucine degradation - Bradyrhizobium quebecense
KEGG pathway bqb00280
Organism: Bradyrhizobium quebecense (Prokaryotes > Bacteria > Alphaproteobacteria > Bradyrhizobium)
Projected from a reference pathway through KEGG orthologs, so not all of it need apply to this organism.
Class: Metabolism > Amino acid metabolism

[Leucine degradation, leucine => acetoacetate + acetyl-CoA (module M00036, complete in this genome)]
1) L-Leucine <=> 4-Methyl-2-oxopentanoate. L-Leucine + 2-Oxoglutarate <=> 4-Methyl-2-oxopentanoate + L-Glutamate (R01090, EC 2.6.1.42). Catalysed by branched-chain amino acid aminotransferase: J4P68_0011800.
2) 4-Methyl-2-oxopentanoate + Enzyme N6-(lipoyl)lysine => [Dihydrolipoyllysine-residue (2-methylpropanoyl)transferase] S-(3-methylbutanoyl)dihydrolipoyllysine. 4-Methyl-2-oxopentanoate + Thiamin diphosphate <=> 3-Methyl-1-hydroxybutyl-ThPP + CO2 (R07601, EC 1.2.4.4). Catalysed by 2-oxoisovalerate dehydrogenase E1 component subunit alpha: pdhA (J4P68_0004810); 2-oxoisovalerate dehydrogenase E1 component subunit beta: J4P68_0004805. Then: 3-Methyl-1-hydroxybutyl-ThPP + Enzyme N6-(lipoyl)lysine <=> [Dihydrolipoyllysine-residue (2-methylpropanoyl)transferase] S-(3-methylbutanoyl)dihydrolipoyllysine + Thiamin diphosphate (R07602, EC 1.2.4.4). Catalysed by 2-oxoisovalerate dehydrogenase E1 component subunit alpha: pdhA; 2-oxoisovalerate dehydrogenase E1 component subunit beta: J4P68_0004805.
3) [Dihydrolipoyllysine-residue (2-methylpropanoyl)transferase] S-(3-methylbutanoyl)dihydrolipoyllysine => 3-Methylbutanoyl-CoA + Enzyme N6-(dihydrolipoyl)lysine. 3-Methylbutanoyl-CoA + Enzyme N6-(dihydrolipoyl)lysine <=> CoA + [Dihydrolipoyllysine-residue (2-methylpropanoyl)transferase] S-(3-methylbutanoyl)dihydrolipoyllysine (R04097, EC 2.3.1.168). Catalysed by 2-oxoisovalerate dehydrogenase E2 component (dihydrolipoyl transacylase): J4P68_0004800.
4) Enzyme N6-(dihydrolipoyl)lysine => Enzyme N6-(lipoyl)lysine. Enzyme N6-(dihydrolipoyl)lysine + NAD+ <=> Enzyme N6-(lipoyl)lysine + NADH + H+ (R07618, EC 1.8.1.4). Catalysed by dihydrolipoyl dehydrogenase: lpdA (J4P68_0000540), lpdA (J4P68_0018215).
5) From the product of step 3: 3-Methylbutanoyl-CoA => 3-Methylcrotonyl-CoA. 3-Methylbutanoyl-CoA + FAD <=> 3-Methylcrotonyl-CoA + FADH2 (R04095, EC 1.3.8.4, 1.3.8.7). Catalysed by acyl-CoA dehydrogenase: J4P68_0003325, J4P68_0010430, J4P68_0010630, J4P68_0012005, J4P68_0017060, J4P68_0017070, J4P68_0021595, J4P68_0029675, J4P68_0030995, J4P68_0031865, J4P68_0031900, J4P68_0035455, J4P68_0035835, J4P68_0037640; isovaleryl-CoA dehydrogenase: J4P68_0038575.
6) 3-Methylcrotonyl-CoA => 3-Methylglutaconyl-CoA. ATP + 3-Methylcrotonyl-CoA + HCO3- <=> ADP + Orthophosphate + 3-Methylglutaconyl-CoA (R04138, EC 6.4.1.4). Catalysed by 3-methylcrotonyl-CoA carboxylase alpha subunit: J4P68_0034685, J4P68_0038585; 3-methylcrotonyl-CoA carboxylase beta subunit: J4P68_0034690, J4P68_0038580.
7) 3-Methylglutaconyl-CoA <=> (S)-3-Hydroxy-3-methylglutaryl-CoA. (S)-3-Hydroxy-3-methylglutaryl-CoA <=> 3-Methylglutaconyl-CoA + H2O (R02085, EC 4.2.1.18). Catalysed by methylglutaconyl-CoA hydratase: J4P68_0021750.
8) (S)-3-Hydroxy-3-methylglutaryl-CoA => Acetoacetate. (S)-3-Hydroxy-3-methylglutaryl-CoA <=> Acetyl-CoA + Acetoacetate (R01360, EC 4.1.3.4). Catalysed by hydroxymethylglutaryl-CoA lyase: J4P68_0019610, J4P68_0038590.

[Propanoyl-CoA metabolism, propanoyl-CoA => succinyl-CoA (module M00741, complete in this genome)]
1) Propanoyl-CoA => (S)-Methylmalonyl-CoA. ATP + Propanoyl-CoA + HCO3- <=> ADP + Orthophosphate + (S)-Methylmalonyl-CoA (R01859, EC 6.4.1.3). Catalysed by propionyl-CoA carboxylase alpha subunit: J4P68_0002620; propionyl-CoA carboxylase beta subunit: J4P68_0002910.
2) (S)-Methylmalonyl-CoA <=> (R)-Methylmalonyl-CoA. (R)-Methylmalonyl-CoA <=> (S)-Methylmalonyl-CoA (R02765, EC 5.1.99.1). Catalysed by methylmalonyl-CoA/ethylmalonyl-CoA epimerase: mce (J4P68_0001010).
3) (R)-Methylmalonyl-CoA <=> Succinyl-CoA (R00833, EC 5.4.99.2). Catalysed by methylmalonyl-CoA mutase: scpA (J4P68_0032475), J4P68_0032485.

[Further reactions]
* 3-Methyl-2-oxobutanoic acid + Thiamin diphosphate => 2-Methyl-1-hydroxypropyl-ThPP. 3-Methyl-2-oxobutanoic acid + Thiamin diphosphate <=> 2-Methyl-1-hydroxypropyl-ThPP + CO2 (R07599, EC 1.2.4.4). Catalysed by 2-oxoisovalerate dehydrogenase E1 component subunit alpha: pdhA; 2-oxoisovalerate dehydrogenase E1 component subunit beta: J4P68_0004805.
* 2-Methyl-1-hydroxypropyl-ThPP + Enzyme N6-(lipoyl)lysine <=> [Dihydrolipoyllysine-residue (2-methylpropanoyl)transferase] S-(2-methylpropanoyl)dihydrolipoyllysine + Thiamin diphosphate (R07600, EC 1.2.4.4). Catalysed by 2-oxoisovalerate dehydrogenase E1 component subunit alpha: pdhA; 2-oxoisovalerate dehydrogenase E1 component subunit beta: J4P68_0004805.
* (S)-3-Methyl-2-oxopentanoic acid + Thiamin diphosphate => 2-Methyl-1-hydroxybutyl-ThPP. (S)-3-Methyl-2-oxopentanoic acid + Thiamin diphosphate <=> 2-Methyl-1-hydroxybutyl-ThPP + CO2 (R07603, EC 1.2.4.4). Catalysed by 2-oxoisovalerate dehydrogenase E1 component subunit alpha: pdhA; 2-oxoisovalerate dehydrogenase E1 component subunit beta: J4P68_0004805.
* Enzyme N6-(lipoyl)lysine + 2-Methyl-1-hydroxybutyl-ThPP => [Dihydrolipoyllysine-residue (2-methylpropanoyl)transferase] S-(2-methylbutanoyl)dihydrolipoyllysine + Thiamin diphosphate. 2-Methyl-1-hydroxybutyl-ThPP + Enzyme N6-(lipoyl)lysine <=> [Dihydrolipoyllysine-residue (2-methylpropanoyl)transferase] S-(2-methylbutanoyl)dihydrolipoyllysine + Thiamin diphosphate (R07604, EC 1.2.4.4). Catalysed by 2-oxoisovalerate dehydrogenase E1 component subunit alpha: pdhA; 2-oxoisovalerate dehydrogenase E1 component subunit beta: J4P68_0004805.
* [Dihydrolipoyllysine-residue (2-methylpropanoyl)transferase] S-(2-methylbutanoyl)dihydrolipoyllysine => (S)-2-Methylbutanoyl-CoA + Enzyme N6-(dihydrolipoyl)lysine. (S)-2-Methylbutanoyl-CoA + Enzyme N6-(dihydrolipoyl)lysine <=> CoA + [Dihydrolipoyllysine-residue (2-methylpropanoyl)transferase] S-(2-methylbutanoyl)dihydrolipoyllysine (R03174, EC 2.3.1.168). Catalysed by 2-oxoisovalerate dehydrogenase E2 component (dihydrolipoyl transacylase): J4P68_0004800.
* (S)-2-Methylbutanoyl-CoA => 2-Methylbut-2-enoyl-CoA. (S)-2-Methylbutanoyl-CoA + Acceptor <=> 2-Methylbut-2-enoyl-CoA + Reduced acceptor (R03172, EC 1.3.8.7). Catalysed by acyl-CoA dehydrogenase: J4P68_0003325, J4P68_0010430, J4P68_0010630, J4P68_0012005, J4P68_0017060, J4P68_0017070, J4P68_0021595, J4P68_0029675, J4P68_0030995, J4P68_0031865, J4P68_0031900, J4P68_0035455, J4P68_0035835, J4P68_0037640.
* 2-Methylbut-2-enoyl-CoA => (2S,3S)-3-Hydroxy-2-methylbutanoyl-CoA. (2S,3S)-3-Hydroxy-2-methylbutanoyl-CoA <=> 2-Methylbut-2-enoyl-CoA + H2O (R04204, EC 4.2.1.17). Catalysed by enoyl-CoA hydratase: J4P68_0032375; 3-hydroxyacyl-CoA dehydrogenase / enoyl-CoA hydratase / 3-hydroxybutyryl-CoA epimerase: J4P68_0022985, J4P68_0028865.
* (2S,3S)-3-Hydroxy-2-methylbutanoyl-CoA <=> 2-Methylacetoacetyl-CoA. (2S,3S)-3-Hydroxy-2-methylbutanoyl-CoA + NAD+ <=> 2-Methylacetoacetyl-CoA + NADH + H+ (R04203, EC 1.1.1.35). Catalysed by 3-hydroxyacyl-CoA dehydrogenase / enoyl-CoA hydratase / 3-hydroxybutyryl-CoA epimerase: J4P68_0022985, J4P68_0028865.
* 2-Methylacetoacetyl-CoA => Propanoyl-CoA + Acetyl-CoA. Propanoyl-CoA + Acetyl-CoA <=> CoA + 2-Methylacetoacetyl-CoA (R00927, EC 2.3.1.16). Catalysed by acetyl-CoA acyltransferase: J4P68_0011040, J4P68_0022325, J4P68_0026905.
* Acetyl-CoA <=> Acetoacetyl-CoA. 2 Acetyl-CoA <=> CoA + Acetoacetyl-CoA (R00238, EC 2.3.1.16, 2.3.1.9). Catalysed by acetyl-CoA C-acetyltransferase: J4P68_0011040, J4P68_0022325, J4P68_0026905, J4P68_0002850, J4P68_0007705, J4P68_0021065, J4P68_0022980, J4P68_0028860, J4P68_0031840, J4P68_0035815, J4P68_0035890.
* [Dihydrolipoyllysine-residue (2-methylpropanoyl)transferase] S-(2-methylpropanoyl)dihydrolipoyllysine => 2-Methylpropanoyl-CoA + Enzyme N6-(dihydrolipoyl)lysine. 2-Methylpropanoyl-CoA + Enzyme N6-(dihydrolipoyl)lysine <=> CoA + [Dihydrolipoyllysine-residue (2-methylpropanoyl)transferase] S-(2-methylpropanoyl)dihydrolipoyllysine (R02662, EC 2.3.1.168). Catalysed by 2-oxoisovalerate dehydrogenase E2 component (dihydrolipoyl transacylase): J4P68_0004800.
* 2-Methylpropanoyl-CoA => 2-Methylprop-2-enoyl-CoA. 2-Methylpropanoyl-CoA + Acceptor <=> 2-Methylprop-2-enoyl-CoA + Reduced acceptor (R02661, EC 1.3.8.7). Catalysed by acyl-CoA dehydrogenase: J4P68_0003325, J4P68_0010430, J4P68_0010630, J4P68_0012005, J4P68_0017060, J4P68_0017070, J4P68_0021595, J4P68_0029675, J4P68_0030995, J4P68_0031865, J4P68_0031900, J4P68_0035455, J4P68_0035835, J4P68_0037640.
* 2-Methylprop-2-enoyl-CoA => (S)-3-Hydroxyisobutyryl-CoA. 2-Methylprop-2-enoyl-CoA + H2O <=> (S)-3-Hydroxyisobutyryl-CoA (R04224, EC 4.2.1.17). Catalysed by enoyl-CoA hydratase: J4P68_0032375; 3-hydroxyacyl-CoA dehydrogenase / enoyl-CoA hydratase / 3-hydroxybutyryl-CoA epimerase: J4P68_0022985, J4P68_0028865.
* (S)-3-Hydroxyisobutyrate <=> (S)-Methylmalonate semialdehyde. (S)-3-Hydroxyisobutyrate + NAD+ <=> (S)-Methylmalonate semialdehyde + NADH + H+ (R05066, EC 1.1.1.31). Catalysed by 3-hydroxyisobutyrate dehydrogenase: J4P68_0017675, J4P68_0022020, mmsB (J4P68_0035950).
* (S)-Methylmalonate semialdehyde => Methylmalonate. (S)-Methylmalonate semialdehyde + NAD+ + H2O <=> Methylmalonate + NADH + H+ (R03869, EC 1.2.1.3). Catalysed by aldehyde dehydrogenase (NAD+): J4P68_0012550, J4P68_0029545, J4P68_0031180, J4P68_0031285.
* Methylmalonate => (R)-Methylmalonyl-CoA. Methylmalonate + CoA + ATP <=> (R)-Methylmalonyl-CoA + AMP + Diphosphate (R03383, EC 6.2.1.-). Catalysed by malonyl-CoA/methylmalonyl-CoA synthetase: J4P68_0018555.
* 3-Methylcrotonyl-CoA <=> 3-Hydroxyisovaleryl-CoA. 3-Hydroxyisovaleryl-CoA <=> 3-Methylcrotonyl-CoA + H2O (R04137, EC 4.2.1.17). Catalysed by enoyl-CoA hydratase: J4P68_0032375; 3-hydroxyacyl-CoA dehydrogenase / enoyl-CoA hydratase / 3-hydroxybutyryl-CoA epimerase: J4P68_0022985, J4P68_0028865.
* Acetoacetate <=> Acetoacetyl-CoA. Succinyl-CoA + Acetoacetate <=> Succinate + Acetoacetyl-CoA (R00410, EC 2.8.3.5). Catalysed by 3-oxoacid CoA-transferase subunit A: J4P68_0014035; 3-oxoacid CoA-transferase subunit B: J4P68_0014030.
* Acetoacetate => Acetoacetyl-CoA. ATP + Acetoacetate + CoA <=> AMP + Diphosphate + Acetoacetyl-CoA (R01357, EC 6.2.1.16). Catalysed by acetoacetyl-CoA synthetase: J4P68_0017905.
* L-Valine <=> 3-Methyl-2-oxobutanoic acid. L-Valine + 2-Oxoglutarate <=> 3-Methyl-2-oxobutanoic acid + L-Glutamate (R01214, EC 2.6.1.42). Catalysed by branched-chain amino acid aminotransferase: J4P68_0011800.
* 2-Methyl-3-oxopropanoate => Propanoyl-CoA. 2-Methyl-3-oxopropanoate + CoA + NAD+ <=> Propanoyl-CoA + CO2 + NADH + H+ (R00922, EC 1.2.1.27). Catalysed by malonate-semialdehyde dehydrogenase (acetylating) / methylmalonate-semialdehyde dehydrogenase: J4P68_0035935.
* L-Isoleucine <=> (S)-3-Methyl-2-oxopentanoic acid. L-Isoleucine + 2-Oxoglutarate <=> (S)-3-Methyl-2-oxopentanoic acid + L-Glutamate (R02199, EC 2.6.1.42). Catalysed by branched-chain amino acid aminotransferase: J4P68_0011800.
* L-3-Aminoisobutanoate <=> (S)-Methylmalonate semialdehyde. L-Alanine + (S)-Methylmalonate semialdehyde <=> Pyruvate + L-3-Aminoisobutanoate (R04187, EC 2.6.1.18). Catalysed by beta-alanine--pyruvate transaminase: J4P68_0010045.

[Modules complete in this genome]
* Leucine degradation, leucine => acetoacetate + acetyl-CoA (M00036)
* Propanoyl-CoA metabolism, propanoyl-CoA => succinyl-CoA (M00741)
